Solute transport > channels > MIP family
Eucalyptus grandis, MapMan bin assignment (PLAZA 5.0)

Identifier: 24.3.1
Parent bin: Solute transport > channels
Child terms with annotated genes: Solute transport > channels > MIP family > Nodulin-26-like intrinsic protein (NIP) (18); Solute transport > channels > MIP family > plasma membrane intrinsic protein (PIP) (14); Solute transport > channels > MIP family > tonoplast intrinsic protein (TIP) (14); Solute transport > channels > MIP family > small basic intrinsic protein (SIP) (2); Solute transport > channels > MIP family > X-intrinsic protein (XIP) (1)

Solute transport > channels > MIP family > Nodulin-26-like intrinsic protein (NIP) (18):
- Eucgr.D00423
- Eucgr.E02324
- LOC104417401 (probable aquaporin NIP7-1)
- LOC104421992 (aquaporin NIP2-1)
- LOC104423212 (aquaporin NIP6-1)
- LOC104428886 (aquaporin NIP1-1)
- LOC104440862 (nodulin-26)
- LOC104440865 (nodulin-26)
- LOC104442313 (probable aquaporin NIP5-1)
- LOC104444794 (aquaporin NIP1-1)
- LOC104444795 (aquaporin NIP1-1)
- LOC104445056 (aquaporin NIP1-1)
- LOC104445057 (aquaporin NIP1-1)
- LOC104446713 (aquaporin NIP1-1)
- LOC104446831 (nodulin-26)
- LOC104449696 (probable aquaporin NIP-type)
- LOC104455655 (probable aquaporin NIP-type)
- LOC104457364 (aquaporin NIP1-1)

Solute transport > channels > MIP family > plasma membrane intrinsic protein (PIP) (14):
- LOC104421662 (aquaporin PIP2-7)
- LOC104421792 (aquaporin PIP2-1)
- LOC104426556 (probable aquaporin PIP2-2)
- LOC104443821 (aquaporin PIP1-2)
- LOC104426387 (aquaporin PIP1-3)
- LOC104441735 (aquaporin PIP1-3)
- LOC104435641 (aquaporin PIP2-1)
- Eucgr.L02985
- Eucgr.I01429
- LOC104432876 (probable aquaporin PIP2-4)
- LOC104447326 (probable aquaporin PIP2-8)
- LOC104454378 (probable aquaporin PIP1-2)
- LOC104421107 (probable aquaporin PIP1-4)
- LOC104432875 (probable aquaporin PIP2-5)

Solute transport > channels > MIP family > tonoplast intrinsic protein (TIP) (14):
Eucgr.L03165, Eucgr.L03254, Eucgr.L03444, LOC104420926, LOC104422516, LOC104425892, LOC104425948, LOC104426946, LOC104432770, LOC104437773, LOC104441924, LOC104443270, LOC104449900, LOC104456445

Solute transport > channels > MIP family > small basic intrinsic protein (SIP) (2):
LOC104442546, LOC104443609

Solute transport > channels > MIP family > X-intrinsic protein (XIP) (1):
LOC104418907
